Phospholipid metabolism in Lacrimispora xylanisolvens

Class: Lipid metabolism. Proteins placed by automatic annotation (unreviewed entries).

Member: acyl phosphate:glycerol-3-phosphate acyltransferase (EC 2.3.1.275). Genes: plsY (BXY41_10785, A0A2S6HRK9)
  an acyl phosphate + sn-glycerol 3-phosphate = a 1-acyl-sn-glycero-3-phosphate + phosphate [RHEA:34075]
Member: phosphate acyltransferase (EC 2.3.1.274). Genes: plsX (BXY41_103321, A0A2S6HVY1)
  a fatty acyl-[ACP] + phosphate = an acyl phosphate + holo-[ACP] [RHEA:42292]
